Cellular respiration > oxidative phosphorylation > cytochrome c reductase complex > peptidase component MPP heterodimer > subunit alpha
Chenopodium quinoa, MapMan bin assignment (PLAZA 5.0)

Identifier: 2.4.3.3.1
Parent bin: Cellular respiration > oxidative phosphorylation > cytochrome c reductase complex > peptidase component MPP heterodimer

Genes assigned to this bin (2):
- AUR62021363
- LOC110692321 (mitochondrial-processing peptidase subunit alpha-like)
